One subsystem of EMBL GEMs Vagococcus teuberi DSM 21459, a genome-scale metabolic model of Vagococcus teuberi DSM 21459: 93 reactions and 12 genes.
The model file names no subsystems; reactions are grouped by the subsystem or pathway that their identifiers have in BiGG, VMH, KEGG or MetaCyc, so a group may be only a fragment of its pathway.

1. Acyl-(acyl carrier protein):phosphate acyltransferase (C12:0)
   Dodecanoyl-ACP (n-C12:0ACP) + H+ + Phosphate → Acyl carrier protein + Dodecanoly-phosphate (n-C12:0)  (cytosol)
   Genes: WP_071456057.1

2. Acyl-phosphate:glycerol-3-phosphate acyltransferase (C12:0)
   Dodecanoly-phosphate (n-C12:0) + Glycerol 3-phosphate → 1-dodecanoyl-sn-glycerol 3-phosphate + H+ + Phosphate  (cytosol)
   Genes: WP_071456834.1

3. 1-tetradecanoyl-sn-glycerol 3-phosphate O-acyltransferase (n-C12:0), EC 2.3.1.51
   1-dodecanoyl-sn-glycerol 3-phosphate + Dodecanoyl-ACP (n-C12:0ACP) → Acyl carrier protein + 1,2-didodecanoyl-sn-glycerol 3-phosphate  (cytosol)

4. CDP-diacylglycerol synthetase (n-C12:0), EC 2.7.7.41
   CTP + H+ + 1,2-didodecanoyl-sn-glycerol 3-phosphate → CDP-1,2-didodecanoylglycerol + Diphosphate  (cytosol)
   Genes: WP_071457463.1

5. Phosphatidylglycerol synthase (n-C12:0), EC 2.7.8.5
   CDP-1,2-didodecanoylglycerol + Glycerol 3-phosphate → CMP + H+ + Phosphatidylglycerophosphate (didodecanoyl, n-C12:0)  (cytosol)

6. Phosphatidylserine syntase (n-C12:0), EC 2.7.8.8
   CDP-1,2-didodecanoylglycerol + L-Serine → CMP + H+ + Phosphatidylserine (didodecanoyl, n-C12:0)  (cytosol)

7. Phosphatidylserine decarboxylase (n-C12:0), EC 4.1.1.65
   H+ + Phosphatidylserine (didodecanoyl, n-C12:0) → CO2 + Phosphatidylethanolamine (didodecanoyl, n-C12:0)  (cytosol)

8. Acyl-(acyl carrier protein):phosphate acyltransferase (C14:0)
   H+ + Myristoyl-ACP (n-C14:0ACP) + Phosphate → Acyl carrier protein + Tetradecanoyl-phosphate (n-C14:0)  (cytosol)
   Genes: WP_071456057.1

9. Acyl-phosphate:glycerol-3-phosphate acyltransferase (C14:0)
   Glycerol 3-phosphate + Tetradecanoyl-phosphate (n-C14:0) → 1-tetradecanoyl-sn-glycerol 3-phosphate + H+ + Phosphate  (cytosol)
   Genes: WP_071456834.1

10. 1-tetradecanoyl-sn-glycerol 3-phosphate O-acyltransferase (n-C14:0), EC 2.3.1.51
   1-tetradecanoyl-sn-glycerol 3-phosphate + Myristoyl-ACP (n-C14:0ACP) → Acyl carrier protein + 1,2-ditetradecanoyl-sn-glycerol 3-phosphate  (cytosol)

11. CDP-diacylglycerol synthetase (n-C14:0), EC 2.7.7.41
   CTP + H+ + 1,2-ditetradecanoyl-sn-glycerol 3-phosphate → CDP-1,2-ditetradecanoylglycerol + Diphosphate  (cytosol)
   Genes: WP_071457463.1

12. Phosphatidylglycerol synthase (n-C14:0)
   CDP-1,2-ditetradecanoylglycerol + Glycerol 3-phosphate → CMP + H+ + Phosphatidylglycerophosphate (ditetradecanoyl, n-C14:0)  (cytosol)

13. Phosphatidylserine syntase (n-C14:0)
   CDP-1,2-ditetradecanoylglycerol + L-Serine → CMP + H+ + Phosphatidylserine (ditetradecanoyl, n-C14:0)  (cytosol)

14. Phosphatidylserine decarboxylase (n-C14:0)
   H+ + Phosphatidylserine (ditetradecanoyl, n-C14:0) → CO2 + Phosphatidylethanolamine (ditetradecanoyl, n-C14:0)  (cytosol)

15. Acyl-(acyl carrier protein):phosphate acyltransferase (C14:1)
   H+ + Phosphate + Cis-tetradec-7-enoyl-[acyl-carrier protein] (n-C14:1) → Acyl carrier protein + Tetradecanoyl-phosphate (n-C14:1)  (cytosol)
   Genes: WP_071456057.1

16. Acyl-phosphate:glycerol-3-phosphate acyltransferase (C14:1)
   Glycerol 3-phosphate + Tetradecanoyl-phosphate (n-C14:1) → 1-tetradec-7-enoyl-sn-glycerol 3-phosphate + H+ + Phosphate  (cytosol)
   Genes: WP_071456834.1

17. 1-tetradec-7-enoyl-sn-glycerol 3-phosphate O-acyltransferase (n-C14:1), EC 2.3.1.51
   1-tetradec-7-enoyl-sn-glycerol 3-phosphate + Cis-tetradec-7-enoyl-[acyl-carrier protein] (n-C14:1) → Acyl carrier protein + 1,2-ditetradec-7-enoyl-sn-glycerol 3-phosphate  (cytosol)

18. Acyl-(acyl carrier protein):phosphate acyltransferase (C16:0)
   H+ + Palmitoyl-ACP (n-C16:0ACP) + Phosphate → Acyl carrier protein + Hexadecanoyl-phosphate (n-C16:0)  (cytosol)
   Genes: WP_071456057.1

19. Acyl-phosphate:glycerol-3-phosphate acyltransferase (C16:0)
   Glycerol 3-phosphate + Hexadecanoyl-phosphate (n-C16:0) → 1-hexadecanoyl-sn-glycerol 3-phosphate + H+ + Phosphate  (cytosol)
   Genes: WP_071456834.1

20. 1-hexadecanoyl-sn-glycerol 3-phosphate O-acyltransferase (n-C16:0), EC 2.3.1.51
   1-hexadecanoyl-sn-glycerol 3-phosphate + Palmitoyl-ACP (n-C16:0ACP) → Acyl carrier protein + 1,2-dihexadecanoyl-sn-glycerol 3-phosphate  (cytosol)

21. CDP-diacylglycerol synthetase (n-C16:0), EC 2.7.7.41
   CTP + H+ + 1,2-dihexadecanoyl-sn-glycerol 3-phosphate → CDP-1,2-dihexadecanoylglycerol + Diphosphate  (cytosol)
   Genes: WP_071457463.1

22. Phosphatidylglycerol synthase (n-C16:0), EC 2.7.8.5
   CDP-1,2-dihexadecanoylglycerol + Glycerol 3-phosphate → CMP + H+ + Phosphatidylglycerophosphate (dihexadecanoyl, n-C16:0)  (cytosol)

23. Phosphatidylglycerol phosphate phosphatase (n-C16:0), EC 3.1.3.27
   H2O + Phosphatidylglycerophosphate (dihexadecanoyl, n-C16:0) → Phosphatidylglycerol (dihexadecanoyl, n-C16:0) + Phosphate  (cytosol)

24. Phosphatidylserine syntase (n-C16:0), EC 2.7.8.8
   CDP-1,2-dihexadecanoylglycerol + L-Serine → CMP + H+ + Phosphatidylserine (dihexadecanoyl, n-C16:0)  (cytosol)

25. Phosphatidylserine decarboxylase (n-C16:0), EC 4.1.1.65
   H+ + Phosphatidylserine (dihexadecanoyl, n-C16:0) → CO2 + Phosphatidylethanolamine (dihexadecanoyl, n-C16:0)  (cytosol)

26. Acyl-(acyl carrier protein):phosphate acyltransferase (C16:1)
   H+ + Cis-hexadec-9-enoyl-[acyl-carrier protein] (n-C16:1) + Phosphate → Acyl carrier protein + Hexadecanoyl-phosphate (n-C16:1)  (cytosol)
   Genes: WP_071456057.1

27. Acyl-phosphate:glycerol-3-phosphate acyltransferase (C16:1)
   Glycerol 3-phosphate + Hexadecanoyl-phosphate (n-C16:1) → 1-hexadec-9-enoyl-sn-glycerol 3-phosphate + H+ + Phosphate  (cytosol)
   Genes: WP_071456834.1

28. 1-hexadec-7-enoyl-sn-glycerol 3-phosphate O-acyltransferase (n-C16:1), EC 2.3.1.51
   1-hexadec-9-enoyl-sn-glycerol 3-phosphate + Cis-hexadec-9-enoyl-[acyl-carrier protein] (n-C16:1) → Acyl carrier protein + 1,2-dihexadec-9-enoyl-sn-glycerol 3-phosphate  (cytosol)

29. CDP-diacylglycerol synthetase (n-C16:1), EC 2.7.7.41
   CTP + H+ + 1,2-dihexadec-9-enoyl-sn-glycerol 3-phosphate → CDP-1,2-dihexadec-9-enoylglycerol + Diphosphate  (cytosol)
   Genes: WP_071457463.1

30. Phosphatidylglycerol synthase (n-C16:1), EC 2.7.8.5
   CDP-1,2-dihexadec-9-enoylglycerol + Glycerol 3-phosphate → CMP + H+ + Phosphatidylglycerophosphate (dihexadec-9-enoyl, n-C16:1)  (cytosol)

31. Acyl-(acyl carrier protein):phosphate acyltransferase (C18:0)
   H+ + Octadecanoyl-ACP (n-C18:0ACP) + Phosphate → Acyl carrier protein + Octadecanoyl-phosphate (n-C18:0)  (cytosol)
   Genes: WP_071456057.1

32. Acyl-phosphate:glycerol-3-phosphate acyltransferase (C18:0)
   Glycerol 3-phosphate + Octadecanoyl-phosphate (n-C18:0) → 1-octadecanoyl-sn-glycerol 3-phosphate + H+ + Phosphate  (cytosol)
   Genes: WP_071456834.1

33. 1-octadecanoyl-sn-glycerol 3-phosphate O-acyltransferase (n-C18:0), EC 2.3.1.51
   1-octadecanoyl-sn-glycerol 3-phosphate + Octadecanoyl-ACP (n-C18:0ACP) → Acyl carrier protein + 1,2-dioctadecanoyl-sn-glycerol 3-phosphate  (cytosol)

34. CDP-diacylglycerol synthetase (n-C18:0), EC 2.7.7.41
   CTP + H+ + 1,2-dioctadecanoyl-sn-glycerol 3-phosphate → CDP-1,2-dioctadecanoylglycerol + Diphosphate  (cytosol)
   Genes: WP_071457463.1

35. Phosphatidylglycerol synthase (n-C18:0), EC 2.7.8.5
   CDP-1,2-dioctadecanoylglycerol + Glycerol 3-phosphate → CMP + H+ + Phosphatidylglycerophosphate (dioctadecanoyl, n-C18:0)  (cytosol)

36. Phosphatidylserine syntase (n-C18:0), EC 2.7.8.8
   CDP-1,2-dioctadecanoylglycerol + L-Serine → CMP + H+ + Phosphatidylserine (dioctadecanoyl, n-C18:0)  (cytosol)

37. Phosphatidylserine decarboxylase (n-C18:0), EC 4.1.1.65
   H+ + Phosphatidylserine (dioctadecanoyl, n-C18:0) → CO2 + Phosphatidylethanolamine (dioctadecanoyl, n-C18:0)  (cytosol)

38. Acyl-(acyl carrier protein):phosphate acyltransferase (C18:1)
   H+ + Cis-octadec-11-enoyl-[acyl-carrier protein] (n-C18:1) + Phosphate → Acyl carrier protein + Octadecanoyl-phosphate (n-C18:1)  (cytosol)
   Genes: WP_071456057.1

39. Acyl-phosphate:glycerol-3-phosphate acyltransferase (C18:1)
   Glycerol 3-phosphate + Octadecanoyl-phosphate (n-C18:1) → 1-octadec-11-enoyl-sn-glycerol 3-phosphate + H+ + Phosphate  (cytosol)
   Genes: WP_071456834.1

40. 1-octadec-7-enoyl-sn-glycerol 3-phosphate O-acyltransferase (n-C18:1), EC 2.3.1.51
   1-octadec-11-enoyl-sn-glycerol 3-phosphate + Cis-octadec-11-enoyl-[acyl-carrier protein] (n-C18:1) → Acyl carrier protein + 1,2-dioctadec-11-enoyl-sn-glycerol 3-phosphate  (cytosol)

41. CDP-diacylglycerol synthetase (n-C18:1), EC 2.7.7.41
   CTP + H+ + 1,2-dioctadec-11-enoyl-sn-glycerol 3-phosphate → CDP-1,2-dioctadec-11-enoylglycerol + Diphosphate  (cytosol)
   Genes: WP_071457463.1

42. Phosphatidylserine syntase (n-C18:1), EC 2.7.8.8
   CDP-1,2-dioctadec-11-enoylglycerol + L-Serine → CMP + H+ + Phosphatidylserine (dioctadec-11-enoyl, n-C18:1)  (cytosol)

43. Phosphatidylserine decarboxylase (n-C18:1), EC 4.1.1.65
   H+ + Phosphatidylserine (dioctadec-11-enoyl, n-C18:1) → CO2 + Phosphatidylethanolamine (dioctadec-11-enoyl, n-C18:1)  (cytosol)

44. Phosphatidate phosphatase (n-C18:1)
   H2O + 1,2-dioctadec-11-enoyl-sn-glycerol 3-phosphate → 1,2-Diacyl-sn-glycerol (dioctadec-11-enoyl, n-C18:1) + Phosphate  (cytosol)

45. Diacylglycerol kinase (n-C18:1)
   1,2-Diacyl-sn-glycerol (dioctadec-11-enoyl, n-C18:1) + ATP → ADP + H+ + 1,2-dioctadec-11-enoyl-sn-glycerol 3-phosphate  (cytosol)
   Genes: WP_071456778.1 or WP_071456936.1

46. Diacylglycerol kinase (n-C12:0)
   1,2-Diacyl-sn-glycerol (didodecanoyl, n-C12:0) + ATP → ADP + H+ + 1,2-didodecanoyl-sn-glycerol 3-phosphate  (cytosol)
   Genes: WP_071456778.1 or WP_071456936.1

47. Diacylglycerol kinase (n-C14:0)
   1,2-Diacyl-sn-glycerol (ditetradecanoyl, n-C14:0) + ATP → ADP + H+ + 1,2-ditetradecanoyl-sn-glycerol 3-phosphate  (cytosol)
   Genes: WP_071456778.1 or WP_071456936.1

48. Diacylglycerol kinase (n-C16:0), EC 2.7.1.107
   1,2-Diacyl-sn-glycerol (dihexadecanoyl, n-C16:0) + ATP → ADP + H+ + 1,2-dihexadecanoyl-sn-glycerol 3-phosphate  (cytosol)
   Genes: WP_071456778.1 or WP_071456936.1

49. Diacylglycerol kinase (n-C16:1)
   1,2-Diacyl-sn-glycerol (dihexadec-9-enoyl, n-C16:1) + ATP → ADP + H+ + 1,2-dihexadec-9-enoyl-sn-glycerol 3-phosphate  (cytosol)
   Genes: WP_071456778.1 or WP_071456936.1

50. Diacylglycerol kinase (n-C18:0)
   1,2-Diacyl-sn-glycerol (dioctadecanoyl, n-C18:0) + ATP → ADP + H+ + 1,2-dioctadecanoyl-sn-glycerol 3-phosphate  (cytosol)
   Genes: WP_071456778.1 or WP_071456936.1

51. Glycerophosphodiester phosphodiesterase (Glycerophosphoglycerol), EC 3.1.4.46
   Glycerophosphoglycerol + H2O → Glycerol + Glycerol 3-phosphate + H+  (cytosol)
   Genes: WP_071455981.1 or WP_071457389.1 or WP_084657188.1

52. Glycerol-3-phosphate acyltransferase (C12:0), EC 2.3.1.15
   Dodecanoyl-ACP (n-C12:0ACP) + Glycerol 3-phosphate → 1-dodecanoyl-sn-glycerol 3-phosphate + Acyl carrier protein  (cytosol)
   Genes: WP_071456057.1

53. Glycerol-3-phosphate acyltransferase (C14:0), EC 2.3.1.15
   Glycerol 3-phosphate + Myristoyl-ACP (n-C14:0ACP) → 1-tetradecanoyl-sn-glycerol 3-phosphate + Acyl carrier protein  (cytosol)
   Genes: WP_071456057.1

54. Glycerol-3-phosphate acyltransferase (C16:0), EC 2.3.1.15
   Glycerol 3-phosphate + Palmitoyl-ACP (n-C16:0ACP) → 1-hexadecanoyl-sn-glycerol 3-phosphate + Acyl carrier protein  (cytosol)
   Genes: WP_071456057.1 or WP_071456834.1

55. Glycerol-3-phosphate acyltransferase (C16:1), EC 2.3.1.15
   Glycerol 3-phosphate + Cis-hexadec-9-enoyl-[acyl-carrier protein] (n-C16:1) → 1-hexadec-9-enoyl-sn-glycerol 3-phosphate + Acyl carrier protein  (cytosol)
   Genes: WP_071456057.1 or WP_071456834.1

56. Glycerol-3-phosphate acyltransferase (C18:0), EC 2.3.1.15
   Glycerol 3-phosphate + Octadecanoyl-ACP (n-C18:0ACP) → 1-octadecanoyl-sn-glycerol 3-phosphate + Acyl carrier protein  (cytosol)
   Genes: WP_071456057.1 or WP_071456834.1

57. Glycerol-3-phosphate acyltransferase (C18:1), EC 2.3.1.15
   Glycerol 3-phosphate + Cis-octadec-11-enoyl-[acyl-carrier protein] (n-C18:1) → 1-octadec-11-enoyl-sn-glycerol 3-phosphate + Acyl carrier protein  (cytosol)
   Genes: WP_071456057.1 or WP_071456834.1

58. Glycerol-3-phosphate dehydrogenase (NAD), EC 1.1.1.94
   Glycerol 3-phosphate + Nicotinamide adenine dinucleotide ⇌ Dihydroxyacetone phosphate + H+ + Nicotinamide adenine dinucleotide - reduced  (cytosol)
   Genes: WP_071457147.1

59. Glycerol 3 phosphate dehydrogenase  menaquinone 7
   Glycerol 3-phosphate + Menaquinone 7 → Dihydroxyacetone phosphate + Menaquinol 7  (cytosol)
   Genes: WP_071457300.1

60. Lysophospholipase L2 (2-acylglycerophosphoethanolamine, n-C16:0), EC 3.1.1.5
   2-Acyl-sn-glycero-3-phosphoethanolamine (n-C16:0) + H2O → Sn-Glycero-3-phosphoethanolamine + H+ + Hexadecanoate (n-C16:0)  (cytosol)
   Genes: WP_071457077.1

61. Glycerophosphodiester phosphodiesterase (Glycerophosphoethanolamine), EC 3.1.4.46
   Sn-Glycero-3-phosphoethanolamine + H2O → Ethanolamine + Glycerol 3-phosphate + H+  (cytosol)
   Genes: WP_071455981.1 or WP_071457389.1 or WP_084657188.1

62. Phosphatidate phosphatase (periplasmic, n-C12:0)
   H2O + 1,2-didodecanoyl-sn-glycerol 3-phosphate → 1,2-Diacyl-sn-glycerol (didodecanoyl, n-C12:0) + Phosphate  (periplasm)

63. Phosphatidate phosphatase (periplasmic, n-C14:0)
   H2O + 1,2-ditetradecanoyl-sn-glycerol 3-phosphate → 1,2-Diacyl-sn-glycerol (ditetradecanoyl, n-C14:0) + Phosphate  (periplasm)

64. Phosphatidate phosphatase (periplasmic, n-C16:0), EC 3.1.3.4
   H2O + 1,2-dihexadecanoyl-sn-glycerol 3-phosphate → 1,2-Diacyl-sn-glycerol (dihexadecanoyl, n-C16:0) + Phosphate  (periplasm)

65. Phosphatidate phosphatase (periplasmic, n-C16:1)
   H2O + 1,2-dihexadec-9-enoyl-sn-glycerol 3-phosphate → 1,2-Diacyl-sn-glycerol (dihexadec-9-enoyl, n-C16:1) + Phosphate  (periplasm)

66. Phosphatidate phosphatase (periplasmic, n-C18:0)
   H2O + 1,2-dioctadecanoyl-sn-glycerol 3-phosphate → 1,2-Diacyl-sn-glycerol (dioctadecanoyl, n-C18:0) + Phosphate  (periplasm)

67. Phosphatidylglycerol phosphate phosphatase (periplasm, n-C14:0), EC 3.1.3.27
   H2O + Phosphatidylglycerophosphate (didodecanoyl, n-C12:0) → Phosphatidylglycerol (didodecanoyl, n-C12:0) + Phosphate  (periplasm)

68. Phospholipase A2 (phosphatidylglycerol, n-C12:0) (periplasm)
   H2O + Phosphatidylglycerol (didodecanoyl, n-C12:0) → 1-Acyl-sn-glycero-3-phosphoglycerol (n-C12:0) + Dodecanoate (n-C12:0) + H+  (periplasm)

69. Lysophospholipase L1 (2-acylglycerophosphoglycerol, n-C12:0) (periplasm)
   1-Acyl-sn-glycero-3-phosphoglycerol (n-C12:0) + H2O → Dodecanoate (n-C12:0) + Glycerophosphoglycerol + H+  (periplasm)
   Genes: WP_071457570.1

70. Phosphatidylglycerol phosphate phosphatase (periplasm, n-C14:0)
   H2O + Phosphatidylglycerophosphate (ditetradecanoyl, n-C14:0) → Phosphatidylglycerol (ditetradecanoyl, n-C14:0) + Phosphate  (periplasm)

71. Phospholipase A2 (phosphatidylglycerol, n-C14:0) (periplasm)
   H2O + Phosphatidylglycerol (ditetradecanoyl, n-C14:0) → 1-Acyl-sn-glycero-3-phosphoglycerol (n-C14:0) + H+ + Tetradecanoate (n-C14:0)  (periplasm)

72. Lysophospholipase L1 (2-acylglycerophosphoglycerol, n-C14:0) (periplasm)
   1-Acyl-sn-glycero-3-phosphoglycerol (n-C14:0) + H2O → Glycerophosphoglycerol + H+ + Tetradecanoate (n-C14:0)  (periplasm)
   Genes: WP_071457570.1

73. Phosphatidylglycerol phosphate phosphatase (periplasm, n-C16:1), EC 3.1.3.27
   H2O + Phosphatidylglycerophosphate (dihexadec-9-enoyl, n-C16:1) → Phosphatidylglycerol (dihexadec-9-enoyl, n-C16:1) + Phosphate  (periplasm)

74. Phospholipase A2 (phosphatidylglycerol, n-C16:1) (periplasm)
   H2O + Phosphatidylglycerol (dihexadec-9-enoyl, n-C16:1) → 1-Acyl-sn-glycero-3-phosphoglycerol (n-C16:1) + H+ + Hexadecenoate (n-C16:1)  (periplasm)

75. Lysophospholipase L1 (2-acylglycerophosphoglycerol, n-C16:1) (periplasm)
   1-Acyl-sn-glycero-3-phosphoglycerol (n-C16:1) + H2O → Glycerophosphoglycerol + H+ + Hexadecenoate (n-C16:1)  (periplasm)
   Genes: WP_071457570.1

76. Phosphatidylglycerol phosphate phosphatase (periplasm, n-C18:0), EC 3.1.3.27
   H2O + Phosphatidylglycerophosphate (dioctadecanoyl, n-C18:0) → Phosphatidylglycerol (dioctadecanoyl, n-C18:0) + Phosphate  (periplasm)

77. Phospholipase A2 (phosphatidylglycerol, n-C18:0) (periplasm)
   H2O + Phosphatidylglycerol (dioctadecanoyl, n-C18:0) → 1-Acyl-sn-glycero-3-phosphoglycerol (n-C18:0) + H+ + Octadecanoate (n-C18:0)  (periplasm)

78. Lysophospholipase L1 (2-acylglycerophosphoglycerol, n-C18:0) (periplasm)
   1-Acyl-sn-glycero-3-phosphoglycerol (n-C18:0) + H2O → Glycerophosphoglycerol + H+ + Octadecanoate (n-C18:0)  (periplasm)
   Genes: WP_071457570.1

79. Phospholipase A1 (phosphatidylethanolamine, n-C16:0) (periplasm), EC 3.1.1.32
   H2O + Phosphatidylethanolamine (dihexadecanoyl, n-C16:0) → 2-Acyl-sn-glycero-3-phosphoethanolamine (n-C16:0) + H+ + Hexadecanoate (n-C16:0)  (periplasm)

80. Phospholipase A2 (phosphatidate, n-C14:1) (periplasm), EC 3.1.1.4
   H2O + 1,2-ditetradec-7-enoyl-sn-glycerol 3-phosphate → 1-tetradec-7-enoyl-sn-glycerol 3-phosphate + H+ + Tetradecenoate (n-C14:1)  (periplasm)

81. Lysophospholipase L1 (2-acylglycerophosphotidate, n-C14:1) (periplasm), EC 3.1.1.5
   1-tetradec-7-enoyl-sn-glycerol 3-phosphate + H2O → Glycerol 3-phosphate + H+ + Tetradecenoate (n-C14:1)  (periplasm)
   Genes: WP_071457570.1

82. Phospholipase A2 (phosphatidate, n-C18:1) (periplasm)
   H2O + 1,2-dioctadec-11-enoyl-sn-glycerol 3-phosphate → 1-octadec-11-enoyl-sn-glycerol 3-phosphate + H+ + Octadecenoate (n-C18:1)  (periplasm)

83. Lysophospholipase L1 (2-acylglycerophosphotidate, n-C18:1) (periplasm)
   1-octadec-11-enoyl-sn-glycerol 3-phosphate + H2O → Glycerol 3-phosphate + H+ + Octadecenoate (n-C18:1)  (periplasm)
   Genes: WP_071457570.1

84. Phospholipase A2 (phosphatidylethanolamine, n-C12:0) (periplasm)
   H2O + Phosphatidylethanolamine (didodecanoyl, n-C12:0) → 1-Acyl-sn-glycero-3-phosphoethanolamine (n-C12:0) + Dodecanoate (n-C12:0) + H+  (periplasm)

85. Lysophospholipase L1 (2-acylglycerophosphoethanolamine, n-C12:0) (periplasm)
   1-Acyl-sn-glycero-3-phosphoethanolamine (n-C12:0) + H2O → Dodecanoate (n-C12:0) + Sn-Glycero-3-phosphoethanolamine + H+  (periplasm)
   Genes: WP_071457570.1

86. Phospholipase A2 (phosphatidylethanolamine, n-C14:0) (periplasm)
   H2O + Phosphatidylethanolamine (ditetradecanoyl, n-C14:0) → 1-Acyl-sn-glycero-3-phosphoethanolamine (n-C14:0) + H+ + Tetradecanoate (n-C14:0)  (periplasm)

87. Lysophospholipase L1 (2-acylglycerophosphoethanolamine, n-C14:0) (periplasm)
   1-Acyl-sn-glycero-3-phosphoethanolamine (n-C14:0) + H2O → Sn-Glycero-3-phosphoethanolamine + H+ + Tetradecanoate (n-C14:0)  (periplasm)
   Genes: WP_071457570.1

88. Phospholipase A2 (phosphatidylethanolamine, n-C18:0) (periplasm)
   H2O + Phosphatidylethanolamine (dioctadecanoyl, n-C18:0) → 1-Acyl-sn-glycero-3-phosphoethanolamine (n-C18:0) + H+ + Octadecanoate (n-C18:0)  (periplasm)

89. Lysophospholipase L1 (2-acylglycerophosphoethanolamine, n-C18:0) (periplasm)
   1-Acyl-sn-glycero-3-phosphoethanolamine (n-C18:0) + H2O → Sn-Glycero-3-phosphoethanolamine + H+ + Octadecanoate (n-C18:0)  (periplasm)
   Genes: WP_071457570.1

90. Phospholipase A2 (phosphatidylethanolamine, n-C18:1) (periplasm)
   H2O + Phosphatidylethanolamine (dioctadec-11-enoyl, n-C18:1) → 1-Acyl-sn-glycero-3-phosphoethanolamine (n-C18:1) + H+ + Octadecenoate (n-C18:1)  (periplasm)

91. Lysophospholipase L1 (2-acylglycerophosphoethanolamine, n-C18:1) (periplasm)
   1-Acyl-sn-glycero-3-phosphoethanolamine (n-C18:1) + H2O → Sn-Glycero-3-phosphoethanolamine + H+ + Octadecenoate (n-C18:1)  (periplasm)
   Genes: WP_071457570.1

92. Phospholipase A2 (phosphatidylglycerol, n-C16:0) (periplasm)
   H2O + Phosphatidylglycerol (dihexadecanoyl, n-C16:0) → 1-Acyl-sn-glycero-3-phosphoglycerol (n-C16:0) + H+ + Hexadecanoate (n-C16:0)  (periplasm)

93. Lysophospholipase L1 (2-acylglycerophosphoglycerol, n-C16:0) (periplasm)
   1-Acyl-sn-glycero-3-phosphoglycerol (n-C16:0) + H2O → Glycerophosphoglycerol + H+ + Hexadecanoate (n-C16:0)  (periplasm)
   Genes: WP_071457570.1

Subsystem: Glycerophospholipid metabolism